Organism: Solanum lycopersicum
Source: MapMan bin assignment (MapMan store resource 539)

M14-class (1):
- LOC101256970 (uncharacterized LOC101256970)

M14-class (1):
- LOC101256583 (carboxypeptidase SOL1)

M28-class (6):
Solyc12g035490, Solyc12g008550, Solyc11g045250, LOC101256275, Solyc12g035500, Solyc12g008540

MapMan bin: Protein homeostasis > proteolysis > metallopeptidase activities > carboxypeptidase activities
Identifier: 19.4.5.7
Parent bin: Protein homeostasis > proteolysis > metallopeptidase activities
Child terms with annotated genes: Protein homeostasis > proteolysis > metallopeptidase activities > carboxypeptidase activities > M14-class carboxypeptidase (1); Protein homeostasis > proteolysis > metallopeptidase activities > carboxypeptidase activities > M14-class carboxypeptidase (SOL) (1); Protein homeostasis > proteolysis > metallopeptidase activities > carboxypeptidase activities > M28-class carboxypeptidase (6)
